MapMan bin: Coenzyme metabolism > iron-sulfur cluster assembly machinery > cytosolic CIA system > assembly phase
Species: Zoysia japonica ssp. nagirizaki
Database: MapMan bin assignment (PLAZA 5.0)
Identifier: 7.11.3.1
Parent bin: Coenzyme metabolism > iron-sulfur cluster assembly machinery > cytosolic CIA system
Child terms with annotated genes: Coenzyme metabolism > iron-sulfur cluster assembly machinery > cytosolic CIA system > assembly phase > electron donor complex (2); Coenzyme metabolism > iron-sulfur cluster assembly machinery > cytosolic CIA system > assembly phase > scaffold protein (NBP35) (2)

Coenzyme metabolism > iron-sulfur cluster assembly machinery > cytosolic CIA system > assembly phase > electron donor complex (2):
Zjn_sc00004.1.g13360.1.sm.mkhc, Zjn_sc00023.1.g06410.1.sm.mkhc

Coenzyme metabolism > iron-sulfur cluster assembly machinery > cytosolic CIA system > assembly phase > scaffold protein (NBP35) (2):
Zjn_sc00017.1.g01230.1.sm.mkhc, Zjn_sc00037.1.g02350.1.sm.mkhc
